Pathway: Glycosaminoglycan biosynthesis - chondroitin sulfate / dermatan sulfate - Neodiprion fabricii
KEGG pathway nfb00532
Organism: Neodiprion fabricii (Eukaryotes > Animals > Insects > Hymenoptera)
Genes are placed on KEGG's reference pathway by orthology. The organism may not use every step.
Class: Metabolism > Glycan biosynthesis and metabolism

## Glycosaminoglycan biosynthesis, linkage tetrasaccharide (module M00057, complete in this genome)
1. [Protein]-L-serine => (Xyl)1 (Ser)1. UDP-D-xylose + [Protein]-L-serine <=> UDP + G00154 (R05925, EC 2.4.2.26). Catalysed by protein xylosyltransferase: oxt (124174438).
2. (Xyl)1 (Ser)1 => (Gal)1 (Xyl)1 (Ser)1. UDP-D-galactose + G00154 <=> UDP + G00155 (R05926, EC 2.4.1.133). Catalysed by xylosylprotein 4-beta-galactosyltransferase: beta4GalT7 (124179786).
3. (Gal)1 (Xyl)1 (Ser)1 => (Gal)2 (Xyl)1 (Ser)1. UDP-D-galactose + G00155 <=> UDP + G00156 (R05927, EC 2.4.1.134). Catalysed by galactosylxylosylprotein 3-beta-galactosyltransferase: beta3GalTII (124180265).
4. (Gal)2 (Xyl)1 (Ser)1 => (Gal)2 (GlcA)1 (Xyl)1 (Ser)1. UDP-D-glucuronate + G00156 <=> UDP + G00157 (R05928, EC 2.4.1.135). Catalysed by galactosylgalactosylxylosylprotein 3-beta-glucuronosyltransferase 3: GlcAT-I (124185831).

## Glycosaminoglycan biosynthesis, chondroitin sulfate backbone (module M00058, complete in this genome)
1. (Gal)2 (GlcA)1 (Xyl)1 (Ser)1 => (Gal)2 (GalNAc)1 (GlcA)1 (Xyl)1 (Ser)1. UDP-N-acetyl-D-galactosamine + G00157 <=> UDP + G00158 (R05929, EC 2.4.1.174). Catalysed by chondroitin sulfate N-acetylgalactosaminyltransferase 1/2: Csgalnact (124178283).
2. (Gal)2 (GalNAc)1 (GlcA)1 (Xyl)1 (Ser)1 => (Gal)2 (GalNAc)1 (GlcA)2 (Xyl)1 (Ser)1. UDP-D-glucuronate + G00158 <=> UDP + G00159 (R05931, EC 2.4.1.226). Catalysed by chondroitin polymerizing factor: Chpf (124180330); chondroitin sulfate synthase: Chsy (124185039).
3. (Gal)2 (GalNAc)1 (GlcA)2 (Xyl)1 (Ser)1 => (Gal)2 (GalNAc)2 (GlcA)2 (Xyl)1 (Ser)1. UDP-N-acetyl-D-galactosamine + G00159 <=> UDP + G00160 (R05932, EC 2.4.1.175). Catalysed by chondroitin polymerizing factor: Chpf; chondroitin sulfate synthase: Chsy.

## Other genes on the map
  124179058: carbohydrate sulfotransferase 11-like isoform X1 [K01017; EC 2.8.2.5]
  124181574: carbohydrate sulfotransferase 11-like [K01017; EC 2.8.2.5]

## Modules complete in this genome
  Glycosaminoglycan biosynthesis, linkage tetrasaccharide (M00057)
  Glycosaminoglycan biosynthesis, chondroitin sulfate backbone (M00058)
